Glycogen biosynthesis in Sphingobacterium alimentarium

Class: Glycan biosynthesis. Proteins placed by automatic annotation (unreviewed entries).

Member: starch synthase (EC 2.4.1.21). Genes: glgA (EDC17_102747, A0A4V2VU47)
  [(1->4)-alpha-D-glucosyl](n) + ADP-alpha-D-glucose = [(1->4)-alpha-D-glucosyl](n+1) + ADP + H(+) [RHEA:18189]
Other members. Genes: glgB (EDC17_102746, A0A4R3VX16)
